Organism: Streptomyces paradoxus. Proteins placed by automatic annotation (unreviewed entries).

Member: valine dehydrogenase (NAD(+)) (EC 1.4.1.23). Genes: HNR57_007712 (A0A7W9TJX5)
  L-valine + NAD(+) + H2O = 3-methyl-2-oxobutanoate + NH4(+) + NADH + H(+) [RHEA:30763]

Pathway: L-valine degradation (amino-acid degradation) in Streptomyces paradoxus.
